# Purine metabolism - Mycolicibacterium psychrotolerans
KEGG pathway mpsc00230
Organism: Mycolicibacterium psychrotolerans (Prokaryotes > Bacteria > Actinomycetota > Mycolicibacterium)
Derived from the reference map by orthology, which does not show that the pathway is active here.
Class: Metabolism > Nucleotide metabolism

[De novo purine biosynthesis, PRPP + glutamine => IMP (module M00048, complete in this genome)]
1. 5-Phospho-alpha-D-ribose 1-diphosphate + L-Glutamine => 5-Phosphoribosylamine. 5-Phosphoribosylamine + Diphosphate + L-Glutamate <=> L-Glutamine + 5-Phospho-alpha-D-ribose 1-diphosphate + H2O (R01072, EC 2.4.2.14). Catalysed by amidophosphoribosyltransferase: purF (MPSYJ_17480).
2. 5-Phosphoribosylamine => 5'-Phosphoribosylglycinamide. ATP + 5-Phosphoribosylamine + Glycine <=> ADP + Orthophosphate + 5'-Phosphoribosylglycinamide (R04144, EC 6.3.4.13). Catalysed by phosphoribosylamine---glycine ligase: purD (MPSYJ_17110).
3. 5'-Phosphoribosylglycinamide => 5'-Phosphoribosyl-N-formylglycinamide. 10-Formyltetrahydrofolate + 5'-Phosphoribosylglycinamide <=> Tetrahydrofolate + 5'-Phosphoribosyl-N-formylglycinamide (R04325, EC 2.1.2.2). Catalysed by phosphoribosylglycinamide formyltransferase 1: purN (MPSYJ_19940). Alternatively: Formate + ATP + 5'-Phosphoribosylglycinamide <=> ADP + Orthophosphate + 5'-Phosphoribosyl-N-formylglycinamide (R06974, EC 6.3.1.21). Catalysed by phosphoribosylglycinamide formyltransferase 2: purT (MPSYJ_04170).
4. 5'-Phosphoribosyl-N-formylglycinamide => 2-(Formamido)-N1-(5'-phosphoribosyl)acetamidine. ATP + 5'-Phosphoribosyl-N-formylglycinamide + L-Glutamine + H2O <=> ADP + Orthophosphate + 2-(Formamido)-N1-(5'-phosphoribosyl)acetamidine + L-Glutamate (R04463, EC 6.3.5.3). Catalysed by phosphoribosylformylglycinamidine synthase subunit PurS: purS (MPSYJ_17330); phosphoribosylformylglycinamidine synthase subunit PurQ / glutaminase: purQ (MPSYJ_17340); phosphoribosylformylglycinamidine synthase subunit PurL: purL (MPSYJ_17430).
5. 2-(Formamido)-N1-(5'-phosphoribosyl)acetamidine => Aminoimidazole ribotide. ATP + 2-(Formamido)-N1-(5'-phosphoribosyl)acetamidine <=> ADP + Orthophosphate + Aminoimidazole ribotide (R04208, EC 6.3.3.1). Catalysed by phosphoribosylformylglycinamidine cyclo-ligase: purM (MPSYJ_17520).
6. Aminoimidazole ribotide => 5-Carboxyamino-1-(5-phospho-D-ribosyl)imidazole. ATP + Aminoimidazole ribotide + HCO3- <=> ADP + Orthophosphate + 5-Carboxyamino-1-(5-phospho-D-ribosyl)imidazole (R07404, EC 6.3.4.18). Catalysed by 5-(carboxyamino)imidazole ribonucleotide synthase: purK (MPSYJ_49830).
7. 5-Carboxyamino-1-(5-phospho-D-ribosyl)imidazole <=> 1-(5-Phospho-D-ribosyl)-5-amino-4-imidazolecarboxylate (R07405, EC 5.4.99.18). Catalysed by 5-(carboxyamino)imidazole ribonucleotide mutase: purE (MPSYJ_49820).
8. 1-(5-Phospho-D-ribosyl)-5-amino-4-imidazolecarboxylate <=> 1-(5'-Phosphoribosyl)-5-amino-4-(N-succinocarboxamide)-imidazole. ATP + 1-(5-Phospho-D-ribosyl)-5-amino-4-imidazolecarboxylate + L-Aspartate <=> ADP + Orthophosphate + 1-(5'-Phosphoribosyl)-5-amino-4-(N-succinocarboxamide)-imidazole (R04591, EC 6.3.2.6). Catalysed by phosphoribosylaminoimidazole-succinocarboxamide synthase: purC (MPSYJ_17210).
9. 1-(5'-Phosphoribosyl)-5-amino-4-(N-succinocarboxamide)-imidazole <=> 1-(5'-Phosphoribosyl)-5-amino-4-imidazolecarboxamide. 1-(5'-Phosphoribosyl)-5-amino-4-(N-succinocarboxamide)-imidazole <=> Fumarate + 1-(5'-Phosphoribosyl)-5-amino-4-imidazolecarboxamide (R04559, EC 4.3.2.2). Catalysed by adenylosuccinate lyase: purB (MPSYJ_17170).
10. 1-(5'-Phosphoribosyl)-5-amino-4-imidazolecarboxamide => 1-(5'-Phosphoribosyl)-5-formamido-4-imidazolecarboxamide. 10-Formyltetrahydrofolate + 1-(5'-Phosphoribosyl)-5-amino-4-imidazolecarboxamide <=> Tetrahydrofolate + 1-(5'-Phosphoribosyl)-5-formamido-4-imidazolecarboxamide (R04560, EC 2.1.2.3). Catalysed by phosphoribosylaminoimidazolecarboxamide formyltransferase / IMP cyclohydrolase: purH (MPSYJ_19950).
11. 1-(5'-Phosphoribosyl)-5-formamido-4-imidazolecarboxamide <=> IMP. IMP + H2O <=> 1-(5'-Phosphoribosyl)-5-formamido-4-imidazolecarboxamide (R01127, EC 3.5.4.10). Catalysed by phosphoribosylaminoimidazolecarboxamide formyltransferase / IMP cyclohydrolase: purH.

[Adenine ribonucleotide degradation, AMP => Urate (module M00958, complete in this genome)]
1. AMP => IMP. Reaction R00181. No gene is listed for this step.
2. IMP => Inosine. IMP + H2O <=> Inosine + Orthophosphate (R01126, EC 3.1.3.5). Catalysed by 5'-nucleotidase: MPSYJ_44720.
3. From the substrate of step 1: AMP => Adenosine. AMP + H2O <=> Adenosine + Orthophosphate (R00183, EC 3.1.3.5). Catalysed by 5'-nucleotidase: MPSYJ_44720.
4. Adenosine => Inosine. Adenosine + H2O <=> Inosine + Ammonia (R01560, EC 3.5.4.4). Catalysed by adenosine deaminase: add (MPSYJ_51410); purine-nucleoside/S-methyl-5'-thioadenosine phosphorylase / adenosine deaminase: MPSYJ_31420.
5. Inosine <=> Hypoxanthine. Inosine + Orthophosphate <=> Hypoxanthine + alpha-D-Ribose 1-phosphate (R01863, EC 2.4.2.1). Catalysed by purine-nucleoside phosphorylase: punA (MPSYJ_51080); purine-nucleoside/S-methyl-5'-thioadenosine phosphorylase / adenosine deaminase: MPSYJ_31420.
6. Hypoxanthine => Xanthine. Hypoxanthine + NAD+ + H2O <=> Xanthine + NADH + H+ (R01768, EC 1.17.1.4). Catalysed by xanthine dehydrogenase YagR molybdenum-binding subunit: MPSYJ_04780, MPSYJ_45870; xanthine dehydrogenase YagS FAD-binding subunit: MPSYJ_04770, MPSYJ_45850; xanthine dehydrogenase YagT iron-sulfur-binding subunit: MPSYJ_04760, MPSYJ_45860.
7. Xanthine => Urate. Xanthine + NAD+ + H2O <=> Urate + NADH + H+ (R02103, EC 1.17.1.4). Catalysed by xanthine dehydrogenase YagR molybdenum-binding subunit: MPSYJ_04780, MPSYJ_45870; xanthine dehydrogenase YagS FAD-binding subunit: MPSYJ_04770, MPSYJ_45850; xanthine dehydrogenase YagT iron-sulfur-binding subunit: MPSYJ_04760, MPSYJ_45860.

[Guanine ribonucleotide biosynthesis, IMP => GDP,GTP (module M00050, complete in this genome)]
1. IMP => Xanthosine 5'-phosphate. IMP + NAD+ + H2O <=> Xanthosine 5'-phosphate + NADH + H+ (R01130, EC 1.1.1.205). Catalysed by IMP dehydrogenase: MPSYJ_52270, guaB (MPSYJ_52280).
2. Xanthosine 5'-phosphate => GMP. ATP + Xanthosine 5'-phosphate + Ammonia <=> AMP + Diphosphate + GMP (R01230, EC 6.3.5.2). Catalysed by GMP synthase (glutamine-hydrolysing): MPSYJ_34960, guaA (MPSYJ_52250). Alternatively: ATP + Xanthosine 5'-phosphate + L-Glutamine + H2O <=> AMP + Diphosphate + GMP + L-Glutamate (R01231, EC 6.3.5.2). Catalysed by GMP synthase (glutamine-hydrolysing): MPSYJ_34960, guaA.
3. GMP <=> GDP. ATP + GMP <=> ADP + GDP (R00332, EC 2.7.4.8). Catalysed by guanylate kinase: gmk (MPSYJ_40110).
4. GDP <=> GTP. ATP + GDP <=> ADP + GTP (R00330, EC 2.7.4.6). Catalysed by nucleoside-diphosphate kinase: ndk (MPSYJ_28330).

[Adenine ribonucleotide biosynthesis, IMP => ADP,ATP (module M00049, complete in this genome)]
1. IMP => N6-(1,2-Dicarboxyethyl)-AMP. GTP + IMP + L-Aspartate <=> GDP + Orthophosphate + N6-(1,2-Dicarboxyethyl)-AMP (R01135, EC 6.3.4.4). Catalysed by adenylosuccinate synthase: purA (MPSYJ_04260).
2. N6-(1,2-Dicarboxyethyl)-AMP => AMP. N6-(1,2-Dicarboxyethyl)-AMP <=> Fumarate + AMP (R01083, EC 4.3.2.2). Catalysed by adenylosuccinate lyase: purB.
3. AMP <=> ADP. ATP + AMP <=> 2 ADP (R00127, EC 2.7.4.3). Catalysed by adenylate kinase: adk (MPSYJ_53450).
4. ADP <=> ATP. ATP + NDP <=> ADP + Nucleoside triphosphate (R00331, EC 2.7.4.6). Catalysed by nucleoside-diphosphate kinase: ndk.

[Deoxyribonucleotide biosynthesis, ADP/GDP/CDP/UDP => dATP/dGTP/dCTP/dUTP (module M00053, complete in this genome)]
1. ADP => dADP. dADP + Thioredoxin disulfide + H2O <=> Thioredoxin + ADP (R02017, EC 1.17.4.1). Catalysed by ribonucleoside-diphosphate reductase alpha chain: nrdZ (MPSYJ_33820), nrdE (MPSYJ_46120); ribonucleoside-diphosphate reductase beta chain: nrdB (MPSYJ_32290), nrdF2 (MPSYJ_45990).
2. dADP <=> dATP. ATP + dADP <=> ADP + dATP (R01137, EC 2.7.4.6). Catalysed by nucleoside-diphosphate kinase: ndk.
3. New starting compound: GDP => dGDP. dGDP + Thioredoxin disulfide + H2O <=> GDP + Thioredoxin (R02019, EC 1.17.4.1). Catalysed by ribonucleoside-diphosphate reductase alpha chain: nrdZ, nrdE; ribonucleoside-diphosphate reductase beta chain: nrdB, nrdF2.
4. dGDP <=> dGTP. ATP + dGDP <=> ADP + dGTP (R01857, EC 2.7.4.6). Catalysed by nucleoside-diphosphate kinase: ndk.
5. New starting compound: CDP => dCDP. dCDP + Thioredoxin disulfide + H2O <=> Thioredoxin + CDP (R02024, EC 1.17.4.1). Catalysed by ribonucleoside-diphosphate reductase alpha chain: nrdZ, nrdE; ribonucleoside-diphosphate reductase beta chain: nrdB, nrdF2.
6. dCDP => dCTP. ATP + dCDP <=> ADP + dCTP (R02326, EC 2.7.4.6). Catalysed by nucleoside-diphosphate kinase: ndk.
7. New starting compound: UDP => dUDP. dUDP + Thioredoxin disulfide + H2O <=> Thioredoxin + UDP (R02018, EC 1.17.4.1). Catalysed by ribonucleoside-diphosphate reductase alpha chain: nrdZ, nrdE; ribonucleoside-diphosphate reductase beta chain: nrdB, nrdF2.
8. dUDP => dUTP. ATP + dUDP <=> ADP + dUTP (R02331, EC 2.7.4.6). Catalysed by nucleoside-diphosphate kinase: ndk.

[Guanine ribonucleotide degradation, GMP => Urate (module M00959, partly present)]
1. GMP => Guanosine. GMP + H2O <=> Guanosine + Orthophosphate (R01227, EC 3.1.3.5). Catalysed by 5'-nucleotidase: MPSYJ_44720.
2. Guanosine <=> Guanine. Guanosine + Orthophosphate <=> Guanine + alpha-D-Ribose 1-phosphate (R02147, EC 2.4.2.1). Catalysed by purine-nucleoside phosphorylase: punA; purine-nucleoside/S-methyl-5'-thioadenosine phosphorylase / adenosine deaminase: MPSYJ_31420.
3. Guanine => Xanthine. Reaction R01676. No gene is listed for this step.
4. Xanthine => Urate. Reaction R02103 (MPSYJ_04780, MPSYJ_45870, MPSYJ_04770, MPSYJ_45850, MPSYJ_04760, MPSYJ_45860), as in step 7 of module M00958.

[Further reactions]
5-Hydroxy-2-oxo-4-ureido-2,5-dihydro-1H-imidazole-5-carboxylate => (S)-Allantoin. 5-Hydroxy-2-oxo-4-ureido-2,5-dihydro-1H-imidazole-5-carboxylate <=> (S)-Allantoin + CO2 (R06604, EC 4.1.1.97). Catalysed by 2-oxo-4-hydroxy-4-carboxy-5-ureidoimidazoline decarboxylase: MPSYJ_15160.
(S)-Allantoin <=> Allantoate. (S)-Allantoin + H2O <=> Allantoate (R02425, EC 3.5.2.5). Catalysed by allantoinase: allB (MPSYJ_33890).
D-Ribose 5-phosphate => 5-Phospho-alpha-D-ribose 1-diphosphate. ATP + D-Ribose 5-phosphate <=> AMP + 5-Phospho-alpha-D-ribose 1-diphosphate (R01049, EC 2.7.6.1). Catalysed by ribose-phosphate pyrophosphokinase: prs (MPSYJ_20630).
1-(5'-Phosphoribosyl)-5-amino-4-imidazolecarboxamide <=> 5-Amino-4-imidazolecarboxyamide. 1-(5'-Phosphoribosyl)-5-amino-4-imidazolecarboxamide + Diphosphate <=> 5-Amino-4-imidazolecarboxyamide + 5-Phospho-alpha-D-ribose 1-diphosphate (R04378, EC 2.4.2.7). Catalysed by adenine phosphoribosyltransferase: apt (MPSYJ_41070).
Hypoxanthine => IMP. IMP + Diphosphate <=> Hypoxanthine + 5-Phospho-alpha-D-ribose 1-diphosphate (R01132, EC 2.4.2.8). Catalysed by hypoxanthine phosphoribosyltransferase: hpt (MPSYJ_15210).
Adenine <=> Deoxyadenosine. Deoxyadenosine + Orthophosphate <=> Adenine + 2-Deoxy-D-ribose 1-phosphate (R02557, EC 2.4.2.1). Catalysed by purine-nucleoside phosphorylase: punA.
dAMP <=> dADP. ATP + dAMP <=> ADP + dADP (R01547, EC 2.7.4.3). Catalysed by adenylate kinase: adk.
dAMP <=> Deoxyadenosine. dAMP + H2O <=> Deoxyadenosine + Orthophosphate (R02088, EC 3.1.3.5). Catalysed by 5'-nucleotidase: MPSYJ_44720.
Deoxyadenosine => Deoxyinosine. Deoxyadenosine + H2O <=> Deoxyinosine + Ammonia (R02556, EC 3.5.4.4). Catalysed by adenosine deaminase: add.
Deoxyinosine <=> Hypoxanthine. Deoxyinosine + Orthophosphate <=> Hypoxanthine + 2-Deoxy-D-ribose 1-phosphate (R02748, EC 2.4.2.1). Catalysed by purine-nucleoside phosphorylase: punA.
AMP <=> Adenine. AMP + Diphosphate <=> Adenine + 5-Phospho-alpha-D-ribose 1-diphosphate (R00190, EC 2.4.2.7). Catalysed by adenine phosphoribosyltransferase: apt.
Inosine => Hypoxanthine. Inosine + H2O <=> Hypoxanthine + D-Ribose (R01770, EC 3.2.2.1). Catalysed by purine nucleosidase: MPSYJ_52160.
Adenosine <=> AMP. ATP + Adenosine <=> ADP + AMP (R00185, EC 2.7.1.20). Catalysed by adenosine kinase: MPSYJ_30920.
Adenosine => Adenine. Adenosine + H2O <=> Adenine + D-Ribose (R01245, EC 3.2.2.1). Catalysed by purine nucleosidase: MPSYJ_52160.
Adenosine <=> Adenine. Adenosine + Orthophosphate <=> Adenine + alpha-D-Ribose 1-phosphate (R01561, EC 2.4.2.1). Catalysed by purine-nucleoside phosphorylase: punA; purine-nucleoside/S-methyl-5'-thioadenosine phosphorylase / adenosine deaminase: MPSYJ_31420.
Xanthine => Xanthosine 5'-phosphate. Xanthosine 5'-phosphate + Diphosphate <=> Xanthine + 5-Phospho-alpha-D-ribose 1-diphosphate (R02142, EC 2.4.2.8). Catalysed by hypoxanthine phosphoribosyltransferase: hpt.
Xanthosine 5'-phosphate => Xanthosine. Xanthosine 5'-phosphate + H2O <=> Xanthosine + Orthophosphate (R02719, EC 3.1.3.5). Catalysed by 5'-nucleotidase: MPSYJ_44720.
Xanthosine => Xanthine. Xanthosine + H2O <=> Xanthine + D-Ribose (R02143, EC 3.2.2.1). Catalysed by purine nucleosidase: MPSYJ_52160.
Xanthosine <=> Xanthine. Xanthosine + Orthophosphate <=> Xanthine + alpha-D-Ribose 1-phosphate (R02297, EC 2.4.2.1). Catalysed by purine-nucleoside phosphorylase: punA.
(S)-Allantoin <=> (R)(-)-Allantoin (R03925, EC 5.1.99.3). Catalysed by allantoin racemase: MPSYJ_33910.
(S)-Ureidoglycine => (S)-Ureidoglycolate. (S)-Ureidoglycine + H2O <=> (S)-Ureidoglycolate + Ammonia (R05554, EC 3.5.3.26). Catalysed by (S)-ureidoglycine aminohydrolase: MPSYJ_33920.
Urea => HCO3- + Ammonia. Urea + 2 H2O <=> HCO3- + 2 Ammonia (R13420, EC 3.5.1.5). Catalysed by urease subunit alpha: ureC (MPSYJ_36100); urease subunit beta: MPSYJ_31940, ureB (MPSYJ_36110); urease subunit gamma: ureA (MPSYJ_36120).
Carbamoyl phosphate => HCO3- + Ammonia. ATP + Ammonia + HCO3- <=> ADP + Carbamoyl phosphate + H2O (R00150, EC 2.7.2.2). Catalysed by carbamate kinase: arcC (MPSYJ_48190).
ADP => P1,P4-Bis(5'-adenosyl)tetraphosphate. ADP + ATP <=> Orthophosphate + P1,P4-Bis(5'-adenosyl)tetraphosphate (R00126, EC 2.7.7.53). Catalysed by ATP adenylyltransferase: MPSYJ_41380.
ATP => AMP. ATP + H2O <=> AMP + Diphosphate (R00087, EC 3.6.1.9). Catalysed by nucleoside triphosphate diphosphatase: mazG (MPSYJ_20700).
ATP => 3',5'-Cyclic AMP. ATP <=> 3',5'-Cyclic AMP + Diphosphate (R00089, EC 4.6.1.1). Catalysed by adenylate cyclase: MPSYJ_10460, MPSYJ_13030, MPSYJ_15040, MPSYJ_16930, MPSYJ_22360, MPSYJ_24150, MPSYJ_25550, MPSYJ_29720, cya (MPSYJ_38530), MPSYJ_40780, MPSYJ_46050, MPSYJ_47380, MPSYJ_51320.
GMP => IMP. IMP + Ammonia + NADP+ <=> GMP + NADPH + H+ (R01134, EC 1.7.1.7). Catalysed by GMP reductase: MPSYJ_36180.
Guanosine => Guanine. Guanosine + H2O <=> Guanine + D-Ribose (R01677, EC 3.2.2.1). Catalysed by purine nucleosidase: MPSYJ_52160.
Guanine => GMP. GMP + Diphosphate <=> Guanine + 5-Phospho-alpha-D-ribose 1-diphosphate (R01229, EC 2.4.2.8). Catalysed by hypoxanthine phosphoribosyltransferase: hpt.
dGTP => dGMP. dGTP + H2O <=> dGMP + Diphosphate (R01855, EC 3.6.1.-). Catalysed by XTP/dITP diphosphohydrolase: mazG.
dGMP <=> Deoxyguanosine. dGMP + H2O <=> Deoxyguanosine + Orthophosphate (R01968, EC 3.1.3.5). Catalysed by 5'-nucleotidase: MPSYJ_44720.
dGMP <=> dGDP. ATP + dGMP <=> ADP + dGDP (R02090, EC 2.7.4.8). Catalysed by guanylate kinase: gmk.
N6-Succino-2-amino-2'-deoxyadenylate => dZMP. N6-Succino-2-amino-2'-deoxyadenylate <=> dZMP + Fumarate (R12851, EC 4.3.2.2). Catalysed by adenylosuccinate lyase: purB.
dZMP => dZDP. dZMP + ATP <=> dZDP + ADP (R12852, EC 2.7.4.8). Catalysed by guanylate kinase: gmk.
dZDP => dZTP. dZDP + ATP <=> dZTP + ADP (R12853, EC 2.7.4.6). Catalysed by nucleoside-diphosphate kinase: ndk.
Deoxyguanosine <=> Guanine. Deoxyguanosine + Orthophosphate <=> Guanine + 2-Deoxy-D-ribose 1-phosphate (R01969, EC 2.4.2.1). Catalysed by purine-nucleoside phosphorylase: punA.
dGTP => Deoxyguanosine. dGTP + H2O <=> Deoxyguanosine + Triphosphate (R01856, EC 3.1.5.1). Catalysed by dGTPase: dgt (MPSYJ_29530).
GTP => GMP. GTP + H2O <=> GMP + Diphosphate (R00426, EC 3.6.1.9). Catalysed by nucleoside triphosphate diphosphatase: mazG.
GTP => Guanosine 3'-diphosphate 5'-triphosphate. ATP + GTP <=> AMP + Guanosine 3'-diphosphate 5'-triphosphate (R00429, EC 2.7.6.5). Catalysed by GTP diphosphokinase / guanosine-3',5'-bis(diphosphate) 3'-diphosphatase: relA (MPSYJ_41060).
Guanosine 3'-diphosphate 5'-triphosphate <=> Guanosine 3',5'-bis(diphosphate). Guanosine 3'-diphosphate 5'-triphosphate + H2O <=> Guanosine 3',5'-bis(diphosphate) + Orthophosphate (R03409, EC 3.6.1.11, 3.6.1.40). Catalysed by exopolyphosphatase / guanosine-5'-triphosphate,3'-diphosphate pyrophosphatase: MPSYJ_02480, MPSYJ_20780.
Guanosine 3',5'-bis(diphosphate) <=> GDP. Guanosine 3',5'-bis(diphosphate) + H2O <=> GDP + Diphosphate (R00336, EC 3.1.7.2). Catalysed by GTP diphosphokinase / guanosine-3',5'-bis(diphosphate) 3'-diphosphatase: relA.
GTP => 3',5'-Cyclic GMP. GTP <=> 3',5'-Cyclic GMP + Diphosphate (R00434, EC 4.6.1.1). Catalysed by adenylate cyclase: MPSYJ_10460, MPSYJ_13030, MPSYJ_15040, MPSYJ_16930, MPSYJ_22360, MPSYJ_24150, MPSYJ_25550, MPSYJ_29720, cya, MPSYJ_40780, MPSYJ_46050, MPSYJ_47380, MPSYJ_51320.
IDP <=> ITP. ATP + IDP <=> ADP + ITP (R00722, EC 2.7.4.6). Catalysed by nucleoside-diphosphate kinase: ndk.
ITP => IMP. ITP + H2O <=> IMP + Diphosphate (R00720, EC 3.6.1.66). Catalysed by XTP/dITP diphosphohydrolase: mazG.
alpha-D-Ribose 1-phosphate <=> D-Ribose 5-phosphate (R01057, EC 5.4.2.2). Catalysed by phosphoglucomutase: pgm (MPSYJ_46770).
dIDP <=> dITP. ATP + dIDP <=> ADP + dITP (R03530, EC 2.7.4.6). Catalysed by nucleoside-diphosphate kinase: ndk.
Sulfate => Adenylyl sulfate. ATP + Sulfate <=> Diphosphate + Adenylyl sulfate (R00529, EC 2.7.7.4). Catalysed by bifunctional enzyme CysN/CysC: cysNC (MPSYJ_24470); sulfate adenylyltransferase subunit 2: cysD (MPSYJ_24460).
Adenylyl sulfate => 3'-Phosphoadenylyl sulfate. ATP + Adenylyl sulfate <=> ADP + 3'-Phosphoadenylyl sulfate (R00509, EC 2.7.1.25). Catalysed by bifunctional enzyme CysN/CysC: cysNC.
Adenylyl sulfate => P1,P4-Bis(5'-adenosyl)tetraphosphate. Adenylyl sulfate + ATP <=> Sulfate + P1,P4-Bis(5'-adenosyl)tetraphosphate (R01618, EC 2.7.7.53). Catalysed by ATP adenylyltransferase: MPSYJ_41380.

[Modules complete in this genome]
De novo purine biosynthesis, PRPP + glutamine => IMP (M00048)
Adenine ribonucleotide biosynthesis, IMP => ADP,ATP (M00049)
Guanine ribonucleotide biosynthesis, IMP => GDP,GTP (M00050)
Deoxyribonucleotide biosynthesis, ADP/GDP/CDP/UDP => dATP/dGTP/dCTP/dUTP (M00053)
PRPP biosynthesis, ribose-5P => PRPP (M00005)
Adenine ribonucleotide degradation, AMP => Urate (M00958)
